Pentose phosphate pathway in Caldivirga maquilingensis IC-167

Class: Carbohydrate degradation. Proteins placed by automatic annotation (unreviewed entries).

Sub-pathway: D-ribose 5-phosphate from D-ribulose 5-phosphate (non-oxidative stage)
Step 1 of 1: ribose-5-phosphate isomerase (EC 5.3.1.6). Genes: rpiA (Cmaq_0742, A8MCS2)
  aldehydo-D-ribose 5-phosphate = D-ribulose 5-phosphate [RHEA:14657]
